CNOT2: predicted functional interactions
Reactome functional interaction network. Organism: Homo sapiens.

- CNOT2 has a predicted functional interaction (classifier score) with HDAC2 (0.88), NCOR1 (0.88), PUM1 (0.90), XPO1 (0.89).